Organism: Miniimonas arenae. Proteins placed by automatic annotation (unreviewed entries).

Member: glycine hydroxymethyltransferase (EC 2.1.2.1). Genes: glyA (FH969_12290, A0A5C5B8S0)
  (6R)-5,10-methylene-5,6,7,8-tetrahydrofolate + glycine + H2O = (6S)-5,6,7,8-tetrahydrofolate + L-serine [RHEA:15481]
Member: methylenetetrahydrofolate reductase (NADH) (EC 1.5.1.54); methylenetetrahydrofolate reductase [NAD(P)H] (EC 1.5.1.20). Genes: FH969_07980 (A0A5C5BDR6)
  (6S)-5-methyl-5,6,7,8-tetrahydrofolate + NAD(+) = (6R)-5,10-methylene-5,6,7,8-tetrahydrofolate + NADH + H(+) [RHEA:19821]
Member: methenyltetrahydrofolate cyclohydrolase (EC 3.5.4.9); methylenetetrahydrofolate dehydrogenase (NADP(+)) (EC 1.5.1.5). Genes: folD (FH969_12295, A0A5C5B973)
  (6R)-5,10-methenyltetrahydrofolate + H2O = (6R)-10-formyltetrahydrofolate + H(+) [RHEA:23700]
  (6R)-5,10-methylene-5,6,7,8-tetrahydrofolate + NADP(+) = (6R)-5,10-methenyltetrahydrofolate + NADPH [RHEA:22812]

Pathway: tetrahydrofolate interconversion (one-carbon metabolism) in Miniimonas arenae.
